Pentose phosphate pathway in Alectoria fallacina

Class: Carbohydrate degradation. Proteins placed by automatic annotation (unreviewed entries).

Sub-pathway: D-ribose 5-phosphate from D-ribulose 5-phosphate (non-oxidative stage)
Step 1 of 1: ribose-5-phosphate isomerase (EC 5.3.1.6). Genes: RKI1 (ALECFALPRED_006808, A0A8H3EUR7)
  aldehydo-D-ribose 5-phosphate = D-ribulose 5-phosphate [RHEA:14657]

Sub-pathway: D-glyceraldehyde 3-phosphate and beta-D-fructose 6-phosphate from D-ribose 5-phosphate and D-xylulose 5-phosphate (non-oxidative stage)
Step 2 of 3: transaldolase (EC 2.2.1.2). Genes: TAL1 (ALECFALPRED_003884, A0A8H3I7G4), ALECFALPRED_000357 (A0A8H3JAJ3)
  D-sedoheptulose 7-phosphate + D-glyceraldehyde 3-phosphate = D-erythrose 4-phosphate + beta-D-fructose 6-phosphate [RHEA:17053]

Sub-pathway: D-ribulose 5-phosphate from D-glucose 6-phosphate (oxidative stage)
Step 1 of 3: glucose-6-phosphate dehydrogenase (NADP(+)) (EC 1.1.1.49); glucose-6-phosphate dehydrogenase [NAD(P)(+)] (EC 1.1.1.363). Genes: ZWF1_2 (ALECFALPRED_005424, A0A8H3EMK9)
  D-glucose 6-phosphate + NADP(+) = 6-phospho-D-glucono-1,5-lactone + NADPH + H(+) [RHEA:15841]
Step 2 of 3: 6-phosphogluconolactonase (EC 3.1.1.31). Genes: SOL1 (ALECFALPRED_001255, A0A8H3F805)
  6-phospho-D-glucono-1,5-lactone + H2O = 6-phospho-D-gluconate + H(+) [RHEA:12556]
Step 3 of 3: phosphogluconate dehydrogenase (NADP(+)-dependent, decarboxylating) (EC 1.1.1.44). Genes: GND1 (ALECFALPRED_003343, A0A8H3FLL6)
  6-phospho-D-gluconate + NADP(+) = D-ribulose 5-phosphate + CO2 + NADPH [RHEA:10116]

Sub-pathway: D-xylulose 5-phosphate from D-ribulose 5-phosphate (non-oxidative stage)
Step 1 of 1: ribulose-phosphate 3-epimerase (EC 5.1.3.1). Genes: RPE1 (ALECFALPRED_003932, A0A8H3IV76)
  D-ribulose 5-phosphate = D-xylulose 5-phosphate [RHEA:13677]

Not placed at a step:
Other members. Genes: DOR14 (ALECFALPRED_003342, A0A8H3FHG1), ZWF1_1 (ALECFALPRED_003670, A0A8H3FME6)
